Isopentenyl diphosphate biosynthesis via DXP pathway in Bifidobacterium scardovii

Class: Isoprenoid biosynthesis. Proteins placed by automatic annotation (unreviewed entries).

Sub-pathway: isopentenyl diphosphate from 1-deoxy-D-xylulose 5-phosphate
Step 1 of 6: 1-deoxy-D-xylulose-5-phosphate reductoisomerase (EC 1.1.1.267). Genes: dxr (BSCA_0829, A0A087DGX4)
  2-C-methyl-D-erythritol 4-phosphate + NADP(+) = 1-deoxy-D-xylulose 5-phosphate + NADPH + H(+) [RHEA:13717]
Step 2 of 6: 2-C-methyl-D-erythritol 4-phosphate cytidylyltransferase (EC 2.7.7.60). Genes: ispD (BSCA_1082, A0A087DJT7)
  2-C-methyl-D-erythritol 4-phosphate + CTP + H(+) = 4-CDP-2-C-methyl-D-erythritol + diphosphate [RHEA:13429]
Step 3 of 6: 4-(cytidine 5'-diphospho)-2-C-methyl-D-erythritol kinase (EC 2.7.1.148). Genes: ispE (BSCA_1565, A0A087D5B2)
  4-CDP-2-C-methyl-D-erythritol + ATP = 4-CDP-2-C-methyl-D-erythritol 2-phosphate + ADP + H(+) [RHEA:18437]
Step 4 of 6: 2-C-methyl-D-erythritol 2,4-cyclodiphosphate synthase (EC 4.6.1.12). Genes: ispF (BSCA_0918, A0A087DHV1)
  4-CDP-2-C-methyl-D-erythritol 2-phosphate = 2-C-methyl-D-erythritol 2,4-cyclic diphosphate + CMP [RHEA:23864]
Step 5 of 6: (E)-4-hydroxy-3-methylbut-2-enyl-diphosphate synthase (flavodoxin) (EC 1.17.7.3). Genes: ispG (BSCA_0830, A0A087DGX5)
  (2E)-4-hydroxy-3-methylbut-2-enyl diphosphate + oxidized [flavodoxin] + H2O + 2 H(+) = 2-C-methyl-D-erythritol 2,4-cyclic diphosphate + reduced [flavodoxin] [RHEA:43604]
Step 6 of 6: 4-hydroxy-3-methylbut-2-enyl diphosphate reductase (EC 1.17.7.4). Genes: ispH (BSCA_1745, A0A087DG83)
  isopentenyl diphosphate + 2 oxidized [2Fe-2S]-[ferredoxin] + H2O = (2E)-4-hydroxy-3-methylbut-2-enyl diphosphate + 2 reduced [2Fe-2S]-[ferredoxin] + 2 H(+) [RHEA:24488]
  dimethylallyl diphosphate + 2 oxidized [2Fe-2S]-[ferredoxin] + H2O = (2E)-4-hydroxy-3-methylbut-2-enyl diphosphate + 2 reduced [2Fe-2S]-[ferredoxin] + 2 H(+) [RHEA:24825]
